A KEGG organism pathway
Organism: Myotis myotis (greater mouse-eared bat) (Eukaryotes > Animals > Mammals > Chiroptera)
Projected from a reference pathway through KEGG orthologs, so not all of it need apply to this organism.

[Reactions]
  2-Oxo-3-hydroxy-4-phosphobutanoate <=> O-Phospho-4-hydroxy-L-threonine. O-Phospho-4-hydroxy-L-threonine + 2-Oxoglutarate <=> 2-Oxo-3-hydroxy-4-phosphobutanoate + L-Glutamate (R05085, EC 2.6.1.52). Catalysed by phosphoserine aminotransferase: PSAT1 (118667434).
  Pyridoxine phosphate => Pyridoxal phosphate. Pyridoxine phosphate + Oxygen <=> Hydrogen peroxide + Pyridoxal phosphate (R00278, EC 1.4.3.5). Catalysed by pyridoxamine 5'-phosphate oxidase: PNPO (118671249).
  Pyridoxal => Pyridoxal phosphate. ATP + Pyridoxal <=> ADP + Pyridoxal phosphate (R00174, EC 2.7.1.35). Catalysed by pyridoxine kinase: PDXK (118676869).
  Pyridoxal phosphate => Pyridoxal. Pyridoxal phosphate + H2O <=> Pyridoxal + Orthophosphate (R00173, EC 3.1.3.74). Catalysed by pyridoxal phosphatase: PDXP (118650382); pyridoxal phosphate phosphatase PHOSPHO2: PHOSPHO2 (118661668).
  Pyridoxal => 4-Pyridoxate. Pyridoxal + Oxygen + H2O <=> 4-Pyridoxate + Hydrogen peroxide (R01709, EC 1.2.3.1). Catalysed by aldehyde oxidase: AOX1 (118661030), 118661465.
  Pyridoxine <=> Pyridoxal. Pyridoxine + Oxygen <=> Pyridoxal + Hydrogen peroxide (R01711, EC 1.4.3.5). Catalysed by pyridoxamine 5'-phosphate oxidase: PNPO.
  Pyridoxine => Pyridoxine phosphate. ATP + Pyridoxine <=> ADP + Pyridoxine phosphate (R01909, EC 2.7.1.35). Catalysed by pyridoxine kinase: PDXK.
  Pyridoxine phosphate => Pyridoxine. Pyridoxine + Orthophosphate <=> Pyridoxine phosphate + H2O (R01911, EC 3.1.3.74). Catalysed by pyridoxal phosphatase: PDXP; pyridoxal phosphate phosphatase PHOSPHO2: PHOSPHO2.
  Pyridoxamine phosphate => Pyridoxal phosphate. Pyridoxamine phosphate + H2O + Oxygen <=> Pyridoxal phosphate + Ammonia + Hydrogen peroxide (R00277, EC 1.4.3.5). Catalysed by pyridoxamine 5'-phosphate oxidase: PNPO.
  Pyridoxamine <=> Pyridoxal. Pyridoxamine + H2O + Oxygen <=> Pyridoxal + Ammonia + Hydrogen peroxide (R01710, EC 1.4.3.5). Catalysed by pyridoxamine 5'-phosphate oxidase: PNPO.
  Pyridoxamine => Pyridoxamine phosphate. ATP + Pyridoxamine <=> ADP + Pyridoxamine phosphate (R02493, EC 2.7.1.35). Catalysed by pyridoxine kinase: PDXK.
  Pyridoxamine phosphate => Pyridoxamine. Pyridoxamine + Orthophosphate <=> Pyridoxamine phosphate + H2O (R02494, EC 3.1.3.74). Catalysed by pyridoxal phosphatase: PDXP; pyridoxal phosphate phosphatase PHOSPHO2: PHOSPHO2.

Name of this pathway: Vitamin B6 metabolism - Myotis myotis (greater mouse-eared bat)
KEGG pathway mmyo00750
Class: Metabolism > Metabolism of cofactors and vitamins
